Ether lipid metabolism - Trematomus bernacchii (emerald rockcod)
KEGG pathway tben00565
Organism: Trematomus bernacchii (emerald rockcod) (Eukaryotes > Animals > Fishes > other Teleostei)
The steps and any description are KEGG's general ones. This genome's genes are matched to them by orthology.
Class: Metabolism > Lipid metabolism

[Sulfoglycolipids biosynthesis, ceramide/1-alkyl-2-acylglycerol => sulfatide/seminolipid (module M00067, complete in this genome)]
1) N-Acylsphingosine => Galactosylceramide. UDP-alpha-D-galactose + N-Acylsphingosine <=> UDP + Galactosylceramide (R01500, EC 2.4.1.47). Catalysed by ceramide galactosyltransferase: ugt8 (117474752).
2) Galactosylceramide => Sulfatide. 3'-Phosphoadenylyl sulfate + Galactosylceramide <=> Adenosine 3',5'-bisphosphate + Sulfatide (R04017, EC 2.8.2.11). Catalysed by galactosylceramide sulfotransferase: 117474741, gal3st1a (117476004), gal3st1b (117476555).
3) New starting compound: 1-Alkyl-2-acylglycerol => Galactosyl-1-alkyl-2-acylglycerol. 1-Alkyl-2-acylglycerol + UDP-alpha-D-galactose <=> Galactosyl-1-alkyl-2-acylglycerol + UDP (R10804, EC 2.4.1.47). Catalysed by ceramide galactosyltransferase: ugt8.
4) Galactosyl-1-alkyl-2-acylglycerol => Seminolipid. 3'-Phosphoadenylyl sulfate + Galactosyl-1-alkyl-2-acylglycerol <=> Adenosine 3',5'-bisphosphate + Seminolipid (R10805, EC 2.8.2.11). Catalysed by galactosylceramide sulfotransferase: 117474741, gal3st1a, gal3st1b.

[Further reactions]
1-(1-Alkenyl)-sn-glycero-3-phosphocholine => sn-Glycero-3-phosphocholine. 1-(1-Alkenyl)-sn-glycero-3-phosphocholine + H2O <=> Aldehyde + sn-Glycero-3-phosphocholine (R02745, EC 3.3.2.2). Catalysed by alkenylglycerophosphocholine hydrolase: tmem86a (117491427), tmem86b (117492404).
sn-Glycero-3-phosphoethanolamine => 1-(1-Alkenyl)-sn-glycero-3-phosphoethanolamine. 1-(1-Alkenyl)-sn-glycero-3-phosphoethanolamine + H2O <=> Aldehyde + sn-Glycero-3-phosphoethanolamine (R03415, EC 3.3.2.2). Catalysed by alkenylglycerophosphocholine hydrolase: tmem86a, tmem86b.
O-1-Alk-1-enyl-2-acyl-sn-glycero-3-phosphoethanolamine => 1-(1-Alkenyl)-sn-glycero-3-phosphoethanolamine. O-1-Alk-1-enyl-2-acyl-sn-glycero-3-phosphoethanolamine + H2O <=> 1-(1-Alkenyl)-sn-glycero-3-phosphoethanolamine + Carboxylate (R07379, EC 3.1.1.4). Catalysed by secretory phospholipase A2: proca1 (117468912), 117472557, pla2g1b (117472681), pla2g3 (117476355), 117478946, 117478948, 117478949, 117478987, 117480992, pla2g12a (117481550), zgc:92162 (117493259); phospholipase B1, membrane-associated: plb1 (117472103), 117474604, 117486911; cytosolic phospholipase A2: 117469266, 117469267, 117476053, pla2g4ab (117495753); calcium-independent phospholipase A2: pla2g6 (117484388); HRAS-like suppressor 3: 117469955, 117476460, plaat1l (117486808), 117489361, 117497743, 117497745.
1-(1-Alkenyl)-sn-glycero-3-phosphoethanolamine => 1-(1-Alkenyl)-sn-glycerol. 1-(1-Alkenyl)-sn-glycero-3-phosphoethanolamine + H2O <=> 1-(1-Alkenyl)-sn-glycerol + Ethanolamine phosphate (R07380, EC 3.1.4.-). Catalysed by ectonucleotide pyrophosphatase/phosphodiesterase family member 6: enpp6 (117485349).
1-(1-Alkenyl)-sn-glycero-3-phosphoethanolamine => 1-(1-Alkenyl)-sn-glycero-3-phosphate. 1-(1-Alkenyl)-sn-glycero-3-phosphoethanolamine + H2O <=> 1-(1-Alkenyl)-sn-glycero-3-phosphate + Ethanolamine (R07388, EC 3.1.4.39). Catalysed by ectonucleotide pyrophosphatase/phosphodiesterase family member 2: enpp2 (117470703), 117478382; lysophospholipase D: gdpd1 (117470287), gdpd3a (117492197).
O-1-Alk-1-enyl-2-acyl-sn-glycero-3-phosphoethanolamine <=> 1-Alkenyl-2-acylglycerol. O-1-Alk-1-enyl-2-acyl-sn-glycero-3-phosphoethanolamine + CMP <=> 1-Alkenyl-2-acylglycerol + CDP-ethanolamine (R07384, EC 2.7.8.1). Catalysed by ethanolaminephosphotransferase: selenoi (117498325); choline/ethanolamine phosphotransferase: cept1b (117489618).
O-1-Alk-1-enyl-2-acyl-sn-glycero-3-phosphoethanolamine => 2-Acyl-1-(1-alkenyl)-sn-glycero-3-phosphate. O-1-Alk-1-enyl-2-acyl-sn-glycero-3-phosphoethanolamine + H2O <=> 2-Acyl-1-(1-alkenyl)-sn-glycero-3-phosphate + Ethanolamine (R07385, EC 3.1.4.4). Catalysed by phospholipase D1/2: pld2 (117490306), pld1a (117493835), pld1b (117494243); phospholipase D3/4: pld3 (117471090), pld7 (117475088), 117479079.
1-Alkyl-2-acetyl-sn-glycerol => 2-Acetyl-1-alkyl-sn-glycero-3-phosphocholine. CDP-choline + 1-Alkyl-2-acetyl-sn-glycerol <=> CMP + 2-Acetyl-1-alkyl-sn-glycero-3-phosphocholine (R04321, EC 2.7.8.2). Catalysed by diacylglycerol cholinephosphotransferase: chpt1 (117484986); choline/ethanolamine phosphotransferase: cept1b.
2-Acetyl-1-alkyl-sn-glycero-3-phosphocholine => 1-Organyl-2-lyso-sn-glycero-3-phosphocholine. 2-Acetyl-1-alkyl-sn-glycero-3-phosphocholine + H2O <=> 1-Organyl-2-lyso-sn-glycero-3-phosphocholine + Acetate (R04452, EC 3.1.1.47). Catalysed by platelet-activating factor acetylhydrolase: pla2g7 (117498447); platelet-activating factor acetylhydrolase IB subunit alpha: 117470298, pafah1b1b (117490273); platelet-activating factor acetylhydrolase IB subunit beta/gamma: pafah1b2 (117469242), pafah1b3 (117477296).
1-Organyl-2-lyso-sn-glycero-3-phosphocholine => 2-Acetyl-1-alkyl-sn-glycero-3-phosphocholine. Acetyl-CoA + 1-Organyl-2-lyso-sn-glycero-3-phosphocholine <=> CoA + 2-Acetyl-1-alkyl-sn-glycero-3-phosphocholine (R03437, EC 2.3.1.67). Catalysed by lysophosphatidylcholine acyltransferase / lyso-PAF acetyltransferase: 117480671, 117482926, lpcat2 (117496673).
1-Organyl-2-lyso-sn-glycero-3-phosphocholine => 1-Radyl-2-acyl-sn-glycero-3-phosphocholine. Acyl-CoA + 1-Organyl-2-lyso-sn-glycero-3-phosphocholine <=> CoA + 1-Radyl-2-acyl-sn-glycero-3-phosphocholine (R03438, EC 2.3.1.23). Catalysed by lysophosphatidylcholine acyltransferase / lyso-PAF acetyltransferase: 117480671, 117482926, lpcat2.
1-Radyl-2-acyl-sn-glycero-3-phosphocholine => 1-Organyl-2-lyso-sn-glycero-3-phosphocholine. 1-Radyl-2-acyl-sn-glycero-3-phosphocholine + H2O <=> 1-Organyl-2-lyso-sn-glycero-3-phosphocholine + Carboxylate (R07387, EC 3.1.1.4). Catalysed by secretory phospholipase A2: proca1, 117472557, pla2g1b, pla2g3, 117478946, 117478948, 117478949, 117478987, 117480992, pla2g12a, zgc:92162; phospholipase B1, membrane-associated: plb1, 117474604, 117486911; cytosolic phospholipase A2: 117469266, 117469267, 117476053, pla2g4ab; calcium-independent phospholipase A2: pla2g6; HRAS-like suppressor 3: 117469955, 117476460, plaat1l, 117489361, 117497743, 117497745.
2-Acyl-1-alkyl-sn-glycero-3-phosphate => 1-Alkyl-2-acylglycerol. 2-Acyl-1-alkyl-sn-glycero-3-phosphate + H2O <=> 1-Alkyl-2-acylglycerol + Orthophosphate (R04162, EC 3.1.3.4). Catalysed by phospholipid phosphatase: 117473129, 117474702, plpp2a (117476280), plpp1a (117478857), 117488555, ppap2d (117493421), plpp2b (117495225), plpp3 (117496029).
1-Alkyl-2-acylglycerol => 1-Alkyl-2-acylglycerophosphoethanolamine. CDP-ethanolamine + 1-Alkyl-2-acylglycerol <=> CMP + 1-Alkyl-2-acylglycerophosphoethanolamine (R06364, EC 2.7.8.1). Catalysed by ethanolaminephosphotransferase: selenoi; choline/ethanolamine phosphotransferase: cept1b.
1-Alkyl-2-acylglycerophosphoethanolamine => O-1-Alk-1-enyl-2-acyl-sn-glycero-3-phosphoethanolamine. 1-Alkyl-2-acylglycerophosphoethanolamine + 2 Ferrocytochrome b5 + Oxygen + 2 H+ <=> O-1-Alk-1-enyl-2-acyl-sn-glycero-3-phosphoethanolamine + 2 Ferricytochrome b5 + 2 H2O (R04571, EC 1.14.19.77). Catalysed by plasmanylethanolamine desaturase: peds1b (117470661), peds1a (117491536).
1-Alkyl-2-acylglycerol => 1-Radyl-2-acyl-sn-glycero-3-phosphocholine. 1-Alkyl-2-acylglycerol + CDP-choline <=> 1-Radyl-2-acyl-sn-glycero-3-phosphocholine + CMP (R07389, EC 2.7.8.2). Catalysed by diacylglycerol cholinephosphotransferase: chpt1; choline/ethanolamine phosphotransferase: cept1b.
Acylglycerone phosphate => O-Alkylglycerone phosphate. Acylglycerone phosphate + Long-chain alcohol <=> O-Alkylglycerone phosphate + Long-chain acid anion (R04311, EC 2.5.1.26). Catalysed by alkyldihydroxyacetonephosphate synthase: agps (117481171).

[Modules complete in this genome]
Sulfoglycolipids biosynthesis, ceramide/1-alkyl-2-acylglycerol => sulfatide/seminolipid (M00067)
